L-lysine biosynthesis via DAP pathway in Collinsella intestinalis

Class: Amino-acid biosynthesis. Proteins placed by automatic annotation (unreviewed entries).

Sub-pathway: (S)-tetrahydrodipicolinate from L-aspartate
Step 1 of 4: aspartate kinase (EC 2.7.2.4). Genes: DW682_06370 (A0A414NEC8)
  L-aspartate + ATP = 4-phospho-L-aspartate + ADP [RHEA:23776]
Step 2 of 4: aspartate-semialdehyde dehydrogenase (EC 1.2.1.11). Genes: asd (DW682_06375, A0A414NEF6)
  L-aspartate 4-semialdehyde + phosphate + NADP(+) = 4-phospho-L-aspartate + NADPH + H(+) [RHEA:24284]
